Organism: Coffea canephora
Source: MapMan bin assignment (PLAZA 5.0)

Genes assigned to this bin (4):
Cc01_g20690, Cc03_g10150, Cc11_g16880, Cc02_g34030

MapMan bin: Lipid metabolism > lipid droplet-associated activities > associated factor (LDAP)
Identifier: 5.9.5
Parent bin: Lipid metabolism > lipid droplet-associated activities
